L-methionine biosynthesis via salvage pathway in Cryptococcus amylolentus CBS 6039

Class: Amino-acid biosynthesis. Proteins placed by automatic annotation (unreviewed entries).

Sub-pathway: S-methyl-5-thio-alpha-D-ribose 1-phosphate from S-methyl-5'-thioadenosine (phosphorylase route)
Step 1 of 1: S-methyl-5'-thioadenosine phosphorylase (EC 2.4.2.28). Genes: L202_03714 (A0A1E3HTZ5)
  S-methyl-5'-thioadenosine + phosphate = 5-(methylsulfanyl)-alpha-D-ribose 1-phosphate + adenine [RHEA:11852]

Sub-pathway: L-methionine from S-methyl-5-thio-alpha-D-ribose 1-phosphate
Step 1 of 6: S-methyl-5-thioribose-1-phosphate isomerase (EC 5.3.1.23). Genes: MRI1 (L202_01913, A0A1E3HYS4)
  5-(methylsulfanyl)-alpha-D-ribose 1-phosphate = 5-(methylsulfanyl)-D-ribulose 1-phosphate [RHEA:19989]
Step 2 of 6: methylthioribulose 1-phosphate dehydratase (EC 4.2.1.109). Genes: MDE1 (L202_02822, A0A1E3HWE1)
  5-(methylsulfanyl)-D-ribulose 1-phosphate = 5-methylsulfanyl-2,3-dioxopentyl phosphate + H2O [RHEA:15549]
Step 5 of 6: acireductone dioxygenase (Ni(2+)-requiring) (EC 1.13.11.53); acireductone dioxygenase (Fe(2+)-requiring) (EC 1.13.11.54). Genes: ADI1 (L202_06688, A0A1E3HJH3)
  1,2-dihydroxy-5-(methylsulfanyl)pent-1-en-3-one + O2 = 3-(methylsulfanyl)propanoate + CO + formate + 2 H(+) [RHEA:14161]
  1,2-dihydroxy-5-(methylsulfanyl)pent-1-en-3-one + O2 = 4-methylsulfanyl-2-oxobutanoate + formate + 2 H(+) [RHEA:24504]
